Organism: Cannabis sativa
Source: PlantRegMap (part 2 of 3)
Method: promoter scan with the factor's binding motif, no further support

Genes with the motif in their promoter, continued:
PK09957.2_2, PK07017.1, PK24213.1_2, PK09987.1, PK23339.1_2, PK25596.1, PK01028.4, PK14220.1, PK22310.1, PK00897.1, PK22026.1_2, PK06959.1, PK01477.1, PK04246.1, PK01107.1_2, PK03922.2, PK06282.1, PK07955.1_2, PK19607.1, PK00159.1, PK01469.2, PK25328.1, PK04904.1_2, PK11669.1_2, PK03650.1,
PK08980.1_2, PK26800.1, PK16384.1_2, PK10647.2_2, PK01668.1_4, PK22323.1, PK16390.1, PK24698.1_3, PK17008.1_3, PK06804.1_2, PK15047.2_2, PK14665.7, PK05912.1_6, PK15327.1, PK16335.1_2, PK14050.2, PK02169.2, PK11397.1, PK02986.3, PK26437.1_3, PK28379.1, PK18251.1, PK15558.2, PK26062.1_2, PK00202.6,
PK03898.1, PK02711.1_4, PK26437.1, PK25703.1, PK10519.2_3, PK03694.1, PK16802.1_2, PK20337.1_3, PK00498.1, PK25185.1_2, PK13407.1, PK04277.1_2, PK08962.1, PK21139.1_2, PK10811.1, PK10425.1_2, PK27303.1_3, PK17383.1, PK04149.1, PK10768.1, PK03794.1_2, PK15450.1, PK27894.1, PK12601.1_2, PK19213.1_4,
PK26675.1_2, PK03376.2, PK17897.1, PK19378.1_2, PK11033.2_2, PK14588.1_2, PK18215.1_2, PK16887.1, PK22769.1_2, PK00056.2, PK10275.2_2, PK06646.1, PK07473.1_2, PK04246.1_2, PK09555.1, PK06179.1, PK12027.2_2, PK26460.1, PK26798.1_5, PK08179.1, PK16909.1, PK19001.1_2, PK00895.1, PK27289.2, PK02821.1,
PK15582.2, PK15154.2, PK08761.2, PK15996.5, PK07494.1, PK11176.6, PK11070.1, PK27995.1, PK24555.1, PK11952.1, PK01988.1, PK10177.1, PK23436.1, PK19794.1, PK19590.1_2, PK06517.1, PK20168.1, PK26075.1, PK26410.1_2, PK07514.2, PK23385.1, PK03655.2_2, PK04492.3, PK19851.1_2, PK19306.1_2,
PK10604.2_4, PK26970.1_2, PK12051.1, PK27616.1, PK00281.1_3, PK03306.1_2, PK19275.1, PK09420.1, PK23623.1, PK13296.2, PK24605.1_6, PK16724.1, PK02838.3_2, PK11364.1, PK22628.1, PK04428.2_2, PK13550.1_3, PK09335.1, PK15744.1_3, PK15831.1_5, PK09705.6_2, PK11733.1_2, PK14408.1, PK16083.1_3, PK18858.1_2,
PK07220.1, PK18021.1, PK18836.1_2, PK25494.1, PK12854.2, PK24017.1, PK29875.1_2, PK21893.1, PK06792.2, PK27199.1, PK03098.1_4, PK01165.2_2, PK17807.1_2, PK01013.1_4, PK00434.1, PK05667.1_2, PK02271.1, PK14053.1, PK01252.1_3, PK22800.1, PK27151.1_2, PK01936.1_3, PK13540.1, PK13336.1_4, PK02509.1_3,
PK20187.1, PK11889.1, PK01969.2_2, PK10874.2, PK25382.1, PK21746.1_2, PK11033.1_2, PK20579.1, PK09251.1_3, PK05327.1_2, PK03114.1_3, PK14853.1, PK15483.1_2, PK10534.1_2, PK15319.1_2, PK22825.1_3, PK22641.1_2, PK13398.1, PK19759.1, PK20446.1, PK04162.1_2, PK19173.3_38, PK13550.2_2, PK05094.7_2, PK09740.1_3,
PK14510.1, PK10783.1_2, PK05697.1, PK28365.1, PK07777.1_2, PK19616.1, PK14590.1, PK01139.1_4, PK08681.4, PK16897.2, PK19257.1, PK03049.2_2, PK22001.1, PK03582.1_2, PK25149.1_3, PK08159.1_2, PK00456.2, PK10519.1_3, PK11555.1, PK12234.1, PK08188.1, PK20642.2, PK21323.1_6, PK23251.1, PK07700.1_3,
PK28395.1_2, PK19437.1, PK27763.1_2, PK07093.1, PK02035.1_5, PK02290.2, PK01387.1_2, PK18110.1, PK03928.3_2, PK21668.1_2, PK13327.1, PK09240.1_7, PK08576.1, PK01973.1, PK09180.1_2, PK12786.1, PK16299.1_216, PK22985.1, PK05752.1_2, PK11479.1, PK21565.1_3, PK03261.2_3, PK10917.1, PK09901.1_2, PK17691.1,
PK23135.1, PK23928.1_2, PK22077.1, PK26355.1, PK27833.1, PK02580.1_3, PK11061.1_2, PK24197.1_2, PK10840.2, PK06523.2, PK10955.1, PK08896.1, PK15745.1, PK28582.1_2, PK06376.1, PK03851.4, PK25678.1, PK07119.1_2, PK05415.1, PK04276.1, PK05049.1, PK05845.1, PK04090.1_2, PK23369.1, PK19267.1,
PK02987.4_225, PK27623.1, PK00598.1, PK24073.3_2, PK27937.1, PK20078.1, PK26362.2_2, PK16250.3_6, PK19660.1, PK20307.1, PK25187.1, PK05603.1_2, PK15154.1, PK24096.1, PK12052.1, PK26695.1, PK09727.1, PK15739.1, PK20342.1_5, PK24833.1, PK15462.1_2, PK08314.1_5, PK03496.2_2, PK11014.1_3, PK21340.1,
PK10438.1_2, PK01487.1_328, PK02945.1, PK12015.1, PK24197.1, PK00740.1_3, PK03862.1_4, PK15917.1, PK07900.3, PK06825.2_2, PK20912.2_3, PK05410.1, PK29205.1, PK14251.1, PK13880.2_3, PK02535.3, PK16242.1_2, PK24073.3, PK22383.1_2, PK13515.1, PK03478.1_2, PK04837.1_2, PK20664.1, PK14428.1_4, PK08764.1_2,
PK23461.1_2, PK27424.1_2, PK11526.1_4, PK03374.5, PK00599.2_2, PK07185.3, PK04995.1_2, PK08646.1_2, PK28374.1, PK27599.1, PK04859.1, PK17546.1, PK24674.1_4, PK08191.1, PK17016.1_3, PK13751.1, PK02157.2_2, PK10620.10, PK06073.1, PK02802.2_2, PK00352.2, PK04459.1, PK10953.4, PK04748.5, PK26618.1_3,
PK20339.1, PK10073.54, PK02718.1_3, PK13799.2_2, PK25618.1, PK04430.1_4, PK02987.2_180, PK29602.1, PK17813.1, PK07275.1_2, PK03325.3_2, PK18420.1_2, PK24653.1, PK04941.1_2, PK02186.1, PK19153.1, PK23299.1_27, PK01867.1_3, PK27890.1_3, PK14567.1, PK22206.1_3, PK17554.2_4, PK13698.1, PK02038.1, PK28077.1_2,
PK25901.1_2, PK16688.1, PK02590.1_2, PK09408.4_3, PK29640.1_2, PK16660.1_2, PK07032.1_4, PK11281.4, PK20560.1, PK12313.1_2, PK17107.1, PK19027.1, PK02449.1_2, PK13927.1, PK03307.2, PK22493.1_2, PK04138.1, PK08137.1_3, PK05064.3, PK15400.2_3, PK00984.2, PK26637.1_2, PK07378.1_3, PK13075.1_2, PK09815.1_2,
PK23896.1_2, PK16224.1, PK06986.1, PK18968.1, PK01320.5, PK15337.1, PK02587.1_7, PK17256.1, PK04864.1, PK15777.1, PK15771.1, PK18417.1, PK24542.1, PK03106.2, PK14212.1, PK15966.1_2, PK02546.2, PK19604.1_2, PK13411.1, PK11348.1_2, PK23821.1_3, PK04648.1, PK13789.1, PK03100.2_3, PK14006.1_12,
PK24688.1, PK10944.2, PK07946.1_4, PK07830.1, PK28658.1_2, PK05366.2_4, PK09099.1, PK11172.1, PK10783.1, PK16678.1, PK29439.1, PK08771.1_2, PK12132.21, PK04365.1_5, PK24080.1, PK13799.2_3, PK05908.1, PK23571.1_3, PK05528.2, PK19178.1_2, PK08153.1_2, PK25646.1_2, PK15294.1_2, PK17635.1_5, PK02987.2_71,
PK21473.2, PK11459.2_8, PK27389.1, PK09585.1, PK03307.2_6, PK29017.1, PK18510.2, PK18860.1_14, PK13866.1, PK05973.1, PK21000.1, PK03814.1_2, PK10151.1_2, PK22222.1, PK27099.1_3, PK10204.1, PK29380.1, PK06272.1, PK05648.1, PK15473.1_2, PK27583.1, PK19950.1, PK20512.1_2, PK22314.1, PK10122.2_3,
PK15484.2, PK13469.1, PK06995.1_3, PK05369.2, PK06040.1, PK02351.2, PK01740.2, PK02987.4_115, PK25901.1, PK08528.1, PK18377.1_3, PK09675.1_2, PK01904.4, PK12113.2, PK23304.3, PK23339.1, PK14381.1_3, PK18532.2_2, PK16768.1, PK06946.1, PK07817.1_5, PK15978.1_7, PK12254.1_3, PK27700.1, PK17913.1,
PK14727.1, PK03307.2_7, PK17797.1_2, PK25013.1, PK29765.1_2, PK05464.1_2, PK09448.1_2, PK29763.1_3, PK12194.1_2, PK07373.1_3, PK08884.1_2, PK14502.1_2, PK06796.3, PK14317.3, PK17813.2, PK19367.1_2, PK20339.1_2, PK08644.1, PK15983.2, PK14216.1_2, PK10458.1, PK13447.1_3, PK02677.15, PK03744.2, PK02587.1_6,
PK01692.9, PK28047.1, PK02606.1, PK11930.1_2, PK05513.1, PK22110.1_2, PK14202.1, PK12172.1_2, PK12307.1, PK19267.1_2, PK07463.1_2, PK25462.1, PK02986.3_2, PK28940.1, PK19686.1, PK03151.1_3, PK25971.1_4, PK12557.1_3, PK00897.1_2, PK14490.2, PK09590.1, PK13070.1, PK15266.1, PK02987.2_143, PK24762.1_2,
PK24437.1_2, PK07722.2_2, PK04438.1, PK00216.1_2, PK05046.1_2, PK18294.1, PK13119.1, PK27750.1_4, PK14767.1, PK23249.1, PK09349.1_2, PK19173.3_59, PK09631.1, PK21591.1_4, PK18253.1, PK09721.1_2, PK03431.1_2, PK16720.1_2, PK21740.1_4, PK14510.2, PK02624.1_3, PK26121.1_2, PK02980.3, PK14111.1, PK22545.1_2,
PK09934.2, PK19095.1_4, PK24974.1_2, PK03407.1, PK29257.1, PK06593.2_6, PK19439.2_2, PK10718.1_3, PK26038.1, PK15954.2, PK21461.1, PK13781.1, PK20948.1_5, PK25885.1, PK24793.1_2, PK02464.1_2, PK26928.1_3, PK21723.1_2, PK09939.1_5, PK27263.1_3, PK05385.2, PK05464.1, PK27921.1, PK14677.1, PK01711.1,
PK16398.1, PK22046.1, PK08693.1, PK21153.1_2, PK02674.1_3, PK15462.1, PK17160.1, PK09093.4, PK18341.1_3, PK09543.1, PK27008.1_5, PK14201.1_3, PK02799.4, PK20420.1, PK16299.1_281, PK03044.2_2, PK02454.1_4, PK26801.1, PK08823.2, PK00715.1, PK27070.1_621, PK08488.1_2, PK15429.1, PK09001.3_2, PK10620.36_2,
PK28145.1, PK12275.4_2, PK27288.1, PK24977.1_6, PK09043.1_2, PK11056.1, PK06754.1, PK25463.1, PK05864.4, PK19805.1, PK17360.1, PK25252.1, PK01051.2, PK20875.1, PK10301.1_3, PK01085.1, PK13144.1, PK26754.1_2, PK26811.1, PK22053.1, PK17381.3, PK02348.1, PK00784.2, PK07708.1, PK19734.1,
PK05325.1, PK07422.1_2, PK00275.2_3, PK14261.2, PK03722.2, PK28830.1, PK13562.1_2, PK06536.1_7, PK13689.1_2, PK24022.1, PK11287.2, PK10849.2_2, PK16734.1, PK01927.5, PK09192.1, PK16110.1, PK01269.2, PK05022.2_2, PK08026.1, PK23202.1, PK13019.1, PK21611.1, PK09725.1_3, PK08769.1_2, PK17348.1_2,
PK23493.1_7, PK22870.1_4, PK14398.2, PK22682.1, PK02239.1, PK05643.1_2, PK04169.3_2, PK06345.1, PK15691.3, PK05754.2, PK20437.1, PK13346.1_5, PK13503.1_4, PK11842.1_2, PK06600.1, PK12796.3, PK15649.1, PK05063.1, PK26236.1, PK24605.1_12, PK20421.1, PK21511.1, PK28092.1_2, PK17819.1, PK00902.2_2,
PK06107.1_2, PK19397.1_2, PK20395.1_2, PK14108.2, PK09842.1, PK01100.3_2, PK16299.1_298, PK12832.1_3, PK04659.2_2, PK05278.1_2, PK01363.1, PK26322.1_2, PK27589.1_2, PK07560.3, PK02464.1_4, PK07979.1_4, PK21952.1_17, PK09446.1_8, PK28391.1, PK03370.2, PK05117.2_2, PK01477.1_2, PK25127.1_2, PK09017.1, PK04242.1_3,
PK27605.1, PK01500.1, PK08084.2_3, PK15122.1_2, PK24351.1_4, PK08910.1_3, PK11136.1, PK15801.1_2, PK18212.2, PK24982.1, PK08846.1_2, PK06342.1_4, PK24476.1, PK15996.10, PK00493.1_2, PK09726.1_2, PK05784.6, PK27070.1_466, PK03449.1_2, PK05865.1, PK10900.5, PK29199.1, PK27857.1_3, PK26065.1, PK05539.1_2,
PK11018.1_36, PK13713.1_4, PK04702.1_29, PK22928.1_2, PK18672.1, PK23946.1, PK13412.1, PK14168.1, PK27437.1, PK05814.2_2, PK09997.2, PK05845.2, PK23189.1, PK29172.1, PK09896.1_2, PK00704.1, PK20359.1, PK12842.2, PK28467.1, PK09855.2, PK16138.2_2, PK05603.1_4, PK17561.1_2, PK20342.1_4, PK25248.1_2,
PK08584.2_4, PK14998.1, PK18406.1_2, PK10696.1_3, PK05022.2, PK04815.1, PK17899.1_3, PK25297.1, PK19891.1_3, PK12035.2, PK10986.1_2, PK10438.2, PK29441.1, PK24545.1, PK04875.2_5, PK03298.1, PK01388.10_2, PK12772.4, PK06521.2, PK07958.1, PK03182.1, PK00133.1_2, PK24120.1, PK02987.2_169, PK16519.1,
PK06176.1, PK10433.5_2, PK17607.1_3, PK28516.1_3, PK24421.1, PK00463.1, PK15059.1_2, PK00315.2_2, PK04287.2, PK03450.1_3, PK22365.1, PK15101.2, PK26553.1, PK18552.1, PK22709.1, PK24629.2, PK25386.1, PK22277.1_2, PK02506.3, PK22433.1, PK11051.1, PK01591.1_2, PK02035.1_6, PK22458.1_4, PK04574.2,
PK11459.2_4, PK03277.1, PK29849.1_2, PK04920.1, PK29812.1, PK18653.1, PK15400.1_4, PK17604.1, PK13004.1_3, PK29328.1_2, PK23307.1, PK16299.1_261, PK16783.1, PK12007.2_2, PK08422.1, PK07896.2, PK21110.1_2, PK14033.2, PK05884.2, PK07391.1_3, PK03390.1, PK11871.1, PK10988.1, PK16895.1_5, PK17316.1,
PK00736.3_2, PK25501.1_4, PK03861.2_2, PK09178.2_2, PK13629.4, PK19727.1_4, PK19334.1, PK09112.1, PK21927.1, PK10849.2, PK05041.1_4, PK07499.1_3, PK18318.1_4, PK08882.1, PK20489.1_3, PK16299.1_104, PK06588.2, PK02303.2_3, PK25531.1, PK11025.1, PK12464.5_2, PK07994.1, PK15473.1_3, PK16600.1_2, PK12208.2_2,
PK10742.1, PK23016.1_2, PK22064.1_2, PK21420.1, PK05101.2_2, PK28815.1, PK20089.1_2, PK02084.1, PK17560.5, PK08280.2, PK10260.2_2, PK08805.1_2, PK01408.4, PK01468.1_6, PK01100.3, PK26024.1, PK11959.1_3, PK21800.1, PK27660.1_2, PK24909.1, PK17381.3_2, PK06722.1, PK03054.1_2, PK01433.2, PK05750.1,
PK00260.1_123, PK14302.1_3, PK13448.1_3, PK25211.1, PK21323.1_3, PK00337.1, PK03918.1, PK26543.1, PK06549.1, PK11189.1, PK02691.4, PK17582.1_2, PK06491.1_2, PK16462.1_2, PK16037.1_2, PK25460.1, PK04884.1_2, PK01075.1, PK01733.3, PK25130.2, PK11414.2_3, PK04002.2, PK04897.1_2, PK09440.1_4, PK09111.1_4,
PK26275.1_3, PK10604.1_5, PK06984.1, PK06602.2_2, PK17731.1, PK22251.1, PK07442.1_2, PK06681.2_3, PK06554.1_3, PK23576.1_2, PK16103.1, PK01501.2, PK10757.2, PK27456.1_2, PK19726.1, PK12552.1_2, PK08691.1_4, PK13342.1, PK05509.1_2, PK01487.1_568, PK12913.2, PK11483.1, PK16699.2_2, PK01274.4_2, PK03538.1,
PK20027.1, PK23493.1, PK17266.2_2, PK09744.1_3, PK13196.2_2, PK06693.3_3, PK16398.1_2, PK02033.3, PK14117.1_3, PK20383.1, PK06501.1, PK13733.1_4, PK27070.1_293, PK13677.1_2, PK12254.1_2, PK15370.1_2, PK22649.1, PK15770.1_6, PK16510.1_2, PK06342.3_3, PK00719.1, PK27376.1, PK29844.1, PK14497.2_2, PK09583.2,
PK29168.1_3, PK02872.2, PK01837.1, PK17369.9_12, PK21016.1, PK24977.1_5, PK00408.1_3, PK03862.3, PK28793.1, PK04161.2_2, PK12530.1, PK28701.1_2, PK12772.2, PK09574.3, PK03078.1_2, PK27194.1, PK21649.1, PK05208.2, PK03058.1_9, PK06069.2, PK28206.1, PK16403.1_3, PK19891.1_5, PK06792.1, PK05094.3_3,
PK07598.1, PK06734.1, PK10913.1, PK05017.2, PK24730.1, PK17591.1, PK26062.1, PK18560.1, PK01248.1, PK01713.2_2, PK12456.1, PK13420.2_3, PK20030.1_2, PK29420.1, PK01500.2, PK17090.1_4, PK11885.2_2, PK18445.1, PK04061.2_2, PK20656.1_2, PK28788.1_2, PK23554.1_2, PK21878.1, PK06523.3, PK22200.1,
PK07558.1_2, PK01946.1_2, PK13958.1, PK05896.1, PK03177.2_2, PK22262.1_2, PK08335.1, PK05265.2_2, PK17959.1, PK15608.1_3, PK06021.1, PK26178.1, PK08457.1, PK01142.1, PK19026.1_2, PK17727.1, PK03412.1, PK05546.1_2, PK23921.1_2, PK24607.1, PK29012.1, PK11945.4, PK19001.1_4, PK28395.1, PK15197.1_2,
PK00819.1, PK20212.1, PK06535.1, PK16572.1_3, PK06220.1, PK05791.1, PK27306.1, PK01413.1_5, PK22825.1_4, PK25169.1_2, PK13062.1, PK02488.1_2, PK01452.1, PK20015.2, PK02611.2_4, PK25779.1, PK12514.1, PK07129.1_3, PK06693.1_2, PK09266.1_2, PK20621.1, PK01737.1_2, PK22513.1, PK11885.2, PK13955.1_2,
PK09295.2_2, PK06492.1, PK20109.1, PK19685.2, PK05295.1, PK12035.3, PK09608.1_2, PK29770.1_3, PK02083.2, PK04335.1, PK25254.1, PK20635.1_2, PK26286.1_3, PK04499.1, PK04913.2, PK27896.1_3, PK20379.1_3, PK19649.1_2, PK06515.3, PK10666.1, PK00446.1_5, PK18643.1_4, PK06200.2_2, PK00733.1, PK16403.1_2,
PK02987.2_56, PK03654.1, PK12818.1_5, PK08650.1, PK10227.1, PK02943.1_2, PK01413.2_2, PK21025.1_2, PK06097.1, PK08066.1_4, PK22282.1, PK04585.1_2, PK17499.1, PK12849.1, PK02081.1, PK22210.1, PK15895.1_2, PK23503.1, PK08645.1, PK17848.3, PK13371.1_4, PK10255.4, PK06054.1_5, PK10052.4_2, PK22500.1,
PK06795.1_2, PK22443.1, PK29284.1_4, PK24594.1, PK23299.1_34, PK22162.1, PK24916.1, PK09295.2_3, PK20234.1, PK00911.3_2, PK22729.1, PK12066.1, PK03905.2_5, PK03041.2, PK29632.1, PK19697.1, PK00039.25, PK10617.1, PK21644.2, PK15093.1, PK20771.1, PK24161.1_2, PK05270.1, PK25296.1_2, PK10029.1_3,
PK11555.2, PK02607.1, PK11901.1, PK10564.1, PK17748.2_3, PK14283.1_4, PK03185.1_7, PK02321.1, PK01269.6, PK25565.1_4, PK16932.3, PK12850.1, PK11756.1_4, PK17554.2_5, PK17609.1_3, PK07090.1_3, PK06593.1, PK17668.1, PK04340.1_2, PK12132.3, PK28309.1, PK21420.4, PK07262.1, PK14692.1_3, PK23144.1,
PK14748.1_3, PK24071.1_3, PK03861.7_2, PK11352.1, PK29270.1, PK18200.4, PK13880.1, PK05072.1, PK07929.2, PK06284.2_2, PK27080.1, PK16382.1, PK17640.1, PK01868.1_3, PK17963.1, PK04517.1, PK20253.1, PK08724.1, PK15639.1, PK17609.1, PK03444.1_2, PK09885.1, PK13965.1_2, PK11312.1_2, PK11174.1,
PK04562.1, PK28931.1_2, PK05884.2_2, PK03879.1, PK28547.1_4, PK06844.1, PK24784.1, PK05100.1_6, PK21065.1_2, PK26441.1, PK07561.1, PK16519.1_2, PK06265.1_2, PK13144.1_2, PK04111.2, PK16196.1_3, PK07707.1, PK18125.1_2, PK00228.3, PK02576.1_3, PK05750.1_2, PK13297.1, PK17381.2, PK20822.1, PK24066.1,
PK06486.1, PK05022.1, PK19554.1_2, PK02295.1_2, PK21140.1, PK02611.9, PK02424.1, PK11701.2_2, PK29587.1_2, PK22630.2, PK26460.1_2, PK10179.1, PK11565.1_2, PK28181.1, PK03263.1, PK02328.1, PK06612.2_3, PK00352.2_2, PK12066.1_2, PK14638.1_3, PK16067.1, PK04002.1_3, PK13431.2, PK22067.2_3, PK25512.1,
PK02182.1, PK01594.2, PK05449.1, PK05334.1, PK04638.1, PK24862.1, PK21381.1_8, PK09727.1_2, PK22877.1_3, PK22715.1, PK20449.1_2, PK17846.1_4, PK05806.1, PK04116.1, PK05403.2_2, PK02979.2_3, PK18415.1_3, PK14756.5_2, PK16381.1, PK04199.1, PK09270.1, PK23293.1, PK07479.2, PK08582.1_4, PK02799.1_2,
PK25309.1, PK16506.1, PK03511.1_2, PK06491.2, PK03383.1, PK15983.1, PK27183.1_3, PK12819.1_2, PK10465.1, PK13692.3_7, PK02116.2, PK07231.1_7, PK08442.1_5, PK14513.1, PK25398.1, PK15919.1, PK03656.1, PK11908.3, PK07706.3, PK09701.1_2, PK07388.1_4, PK14149.1, PK25177.1, PK20746.1, PK05818.1_2,
PK26271.1_2, PK01972.4_4, PK25296.2, PK22064.1, PK24035.1, PK09518.1, PK21313.1_2, PK04368.1, PK15244.1, PK16601.1, PK00464.2, PK26688.1_2, PK14919.1, PK05017.2_2, PK25293.1_89, PK28880.1, PK04899.2_2, PK04936.1, PK28006.1_2, PK13527.1_2, PK09502.1_2, PK22695.2, PK05186.1_2, PK11339.1, PK20664.1_2,
PK16956.1_4, PK02543.1_2, PK03074.2, PK13684.1_3, PK13816.1_2, PK18657.1, PK21381.1_6, PK08862.1_3, PK12300.1_3, PK06574.1, PK05855.1_4, PK10235.1, PK11834.1_2, PK01100.6, PK03058.3_4, PK18887.1, PK11261.4_3, PK18419.2, PK23970.1, PK14887.1, PK28989.1_4, PK10145.2, PK17953.1_2, PK26913.1_3, PK24525.1_2,
PK03947.1, PK11751.1, PK08424.1_3, PK27070.1_305, PK28447.1_4, PK27757.1_2, PK13062.1_2, PK25546.1_2, PK14283.1_3, PK05871.1, PK25111.1, PK01343.4_2, PK12208.1, PK07900.2_4, PK29420.1_2, PK14708.1_3, PK02987.2_101, PK02850.1, PK03854.7, PK29591.1, PK28316.1, PK02449.2_2, PK27750.1_2, PK29801.1, PK01893.1_5,
PK19001.1, PK11756.1, PK13544.1, PK03686.1, PK15152.1_3, PK26702.1, PK15810.1_8, PK07242.2, PK00932.2, PK17372.1, PK03635.1, PK00568.1_2, PK00985.2, PK13075.1, PK08910.1_2, PK15632.1_3, PK15400.2_4, PK25832.1_3, PK08980.2_2, PK18724.1_5, PK15957.1_2, PK02304.2_2, PK06069.2_2, PK09721.1, PK06544.2,
PK12313.1, PK26567.1_2, PK27093.1_2, PK21684.1_3, PK28906.1, PK01228.7_2, PK04619.2_2, PK19581.1_2, PK20212.1_2, PK20443.1, PK25818.1_2, PK17966.1, PK20887.1, PK01969.1_3, PK00911.3, PK10697.2, PK23291.1, PK09295.1_5, PK10798.1_2, PK03597.2, PK07372.1, PK01269.1, PK02034.1, PK04874.1, PK00052.1_2,
PK03242.3_2, PK24525.1, PK00102.1, PK00862.1, PK08061.1_4, PK20220.1_2, PK02583.1_2, PK04005.1, PK02987.4_236, PK05307.1_2, PK06250.1_3, PK16054.1, PK08027.1_2, PK23357.1_4, PK29815.1, PK05022.1_2, PK25709.1, PK14065.1, PK05265.2, PK27977.1_4, PK00345.4, PK29449.1_2, PK05752.2, PK19679.1_2, PK26563.1,
PK25058.1_4, PK07135.1, PK25356.1, PK12131.6_2, PK10433.3_2, PK21085.2, PK16416.2, PK19521.1, PK24746.1_3, PK21363.1, PK18195.1_2, PK00337.1_2, PK04875.2_4, PK12526.1_3, PK13165.1_4, PK12657.2_3, PK24750.1, PK14956.2_2, PK27419.1_4, PK07264.1, PK04177.1, PK07410.1, PK09684.1, PK24833.1_2, PK03665.1_3,
PK01139.2_4, PK21132.2_3, PK07490.2, PK11243.1, PK08460.2, PK02890.1, PK27428.1, PK22014.1_4, PK22881.1, PK01795.14, PK24157.1, PK19419.1_2, PK15648.1, PK13346.1_3, PK18254.1, PK09043.1, PK19306.1_3, PK16233.1, PK18189.1, PK00141.1_2, PK27893.1, PK17086.1, PK07936.1_3, PK13758.2, PK23167.1,
PK13881.1, PK04181.2, PK00673.2, PK05326.3, PK04577.3, PK17538.1, PK07282.2_2, PK19521.1_3, PK26198.1, PK27070.1_173, PK02157.1_6, PK08827.1, PK00945.1, PK08605.1, PK02151.3, PK28805.1, PK23785.1_2, PK18707.1_4, PK19065.2, PK11269.1_2, PK17702.1_3, PK22249.1, PK02237.1, PK03492.3_2, PK20101.1,
PK27454.1_2, PK03956.1_2, PK28719.1_2, PK04637.2, PK15390.1_5, PK28227.1_2, PK24859.1, PK28976.1, PK09828.1, PK12235.1_2, PK23392.1, PK10359.1_3, PK00052.1_3, PK18379.2_3, PK27070.1_612, PK21897.1_2, PK10103.2_3, PK15786.1, PK21587.1, PK23750.1_2, PK05880.1, PK09004.2, PK03744.4, PK18682.1, PK07962.1_3,
PK14089.1_2, PK23821.1_2, PK20758.1, PK08823.2_2, PK14578.2, PK00329.1, PK12478.1_2, PK07091.2, PK07262.1_2, PK15096.1_6, PK22325.1_2, PK19412.1_2, PK20168.1_2, PK19383.1, PK13606.1_2, PK07532.1_3, PK07186.1, PK21560.2, PK04667.3, PK18595.1, PK10821.1_3, PK27975.1, PK24307.1, PK25309.1_2, PK26997.1,
PK01923.1_2, PK04286.3, PK02512.1, PK26171.2, PK07500.2, PK01269.4_2, PK09156.1, PK13561.2, PK15122.1, PK23119.1_4, PK01551.1, PK13693.1, PK28743.1, PK22070.1, PK13908.1, PK00463.1_2, PK07615.1_3, PK21876.3, PK15964.1_4, PK05796.1_2, PK00876.8, PK13436.1_2, PK00915.1_4, PK26555.1_3, PK14698.1,
PK25928.1_2, PK02152.1_2, PK19680.1, PK11014.1_2, PK11733.2_3, PK12844.2, PK03814.1, PK02132.1, PK12208.2, PK14002.1, PK17794.2_2, PK09825.1, PK21827.1, PK18678.1, PK15390.1_6, PK20019.1, PK15482.1, PK11016.1, PK17044.1, PK14766.1, PK16241.5, PK01190.2, PK20642.2_2, PK14748.2_3, PK12769.2_2,
PK06633.1, PK17299.1_5, PK23171.1_4, PK00971.3, PK21893.2_2, PK17322.1_2, PK23191.1_2, PK12849.1_3, PK26338.4, PK04942.1, PK26807.1, PK01612.1, PK24383.1_2, PK05280.1, PK12818.17_3, PK23889.1, PK12020.1_5, PK01554.1, PK24862.1_2, PK00330.1_4, PK06290.1_2, PK07242.1, PK08576.2, PK13486.1, PK11070.1_6,
PK13288.1_2, PK25716.1_2, PK05213.2, PK22467.1_3, PK04782.1_3, PK22730.1_4, PK20074.1, PK13134.1, PK21681.1_3, PK15434.3_2, PK29679.1_2, PK11709.1, PK12551.1_2, PK29306.1_2, PK09457.2_2, PK23392.1_2, PK24954.1, PK19414.1, PK16899.1, PK27456.1, PK24022.1_3, PK13827.2, PK07600.1, PK17293.1_2, PK28416.1,
PK02706.2, PK00274.1_3, PK16220.1, PK28321.1_4, PK13362.2, PK20304.1, PK03058.3_3, PK27084.1, PK17468.1, PK01009.1_2, PK07315.2, PK10260.1_2, PK00039.14, PK08497.2, PK16284.1, PK14578.1_2, PK00392.3, PK00102.2, PK05746.1_2, PK16404.1, PK05128.2, PK20987.1, PK04479.1, PK08417.1, PK21180.1,
PK04153.3, PK01465.1_2, PK14926.1_2, PK29733.1_2, PK10559.1, PK00444.1, PK22809.1, PK04391.3_2, PK11829.1_8, PK05114.1_2, PK20708.1, PK03557.2, PK08448.1_5, PK03991.1_5, PK17748.1_2, PK03376.1, PK15831.1_6, PK22194.1, PK20664.2, PK00122.1, PK11314.1, PK03235.1_3, PK07441.1, PK05684.1, PK23483.1_2,
PK29544.1, PK09166.1_3, PK29427.1_3, PK05954.1_3, PK14807.4, PK12567.1_2, PK09556.1, PK16768.1_2, PK11002.1_2, PK16419.1, PK14501.1, PK24617.1_2, PK13089.1, PK08737.2_2, PK15999.1, PK21334.1, PK27688.1_2, PK11712.2, PK22782.2, PK10032.2, PK27324.1_2, PK24508.1_2, PK12848.1, PK03521.1, PK01993.1_2,
PK18021.1_2, PK05752.2_2, PK22357.1, PK07922.2_2, PK02743.2, PK22521.1, PK02677.2_43, PK22458.1_3, PK11178.2, PK02677.2_129, PK17339.1, PK17439.1, PK20283.1_2, PK05703.1, PK26297.1_2, PK16590.1_2, PK02987.4_159, PK26404.1_3, PK21025.1, PK16522.1_2, PK26298.1_2, PK12578.2, PK17702.1_2, PK24705.1, PK06225.2,
PK28713.1_4, PK28391.1_4, PK04120.2, PK06377.5, PK29712.1, PK18444.1, PK12562.1_4, PK09006.1, PK29699.1, PK11632.1_2, PK24830.1, PK03232.1_2, PK12275.4_6, PK27244.1, PK26756.1_3, PK14844.2_3, PK08178.1_2, PK20597.1_4, PK26121.1, PK14341.1_3, PK22894.1_3, PK11381.1_5, PK22825.2, PK28755.1_4, PK09178.2,
PK19687.2, PK08654.1_4, PK27005.1_4, PK28658.1_4, PK02936.2_2, PK17339.1_2, PK02957.1_6, PK03354.1, PK07499.1, PK27491.1_3, PK09745.2, PK17016.1_2, PK12889.1_2, PK01730.1_2, PK06394.1_2, PK06863.1_2, PK12147.1_2, PK02672.1_3, PK23023.1_2, PK10001.1, PK28797.1, PK09725.1_4, PK17707.1_12, PK10657.1, PK00692.1_2,
PK04986.1_3, PK09855.1_3, PK08387.3, PK21740.1_5, PK04776.1, PK21474.2, PK25928.1, PK02987.2_232, PK02872.1_2, PK05297.1_2, PK08474.1, PK01269.5, PK11801.1_5, PK16912.1_2, PK22529.2, PK15213.1_2, PK24581.1, PK13331.1_4, PK04022.1, PK23982.2_4, PK13560.6, PK02899.2, PK04252.1_3, PK01969.1_2, PK19271.1_2,
PK19724.1_2, PK13816.1, PK15311.2_3, PK11275.1_3, PK09289.1, PK25374.1_3, PK16912.1, PK26661.1, PK22969.1_5, PK07894.1_2, PK25944.1, PK14379.1, PK29202.1, PK04116.1_2, PK05842.1_2, PK15172.1, PK22184.1, PK02799.1_3, PK07378.2, PK21100.1, PK06208.1_2, PK16502.1_2, PK06993.1_2, PK15005.1, PK29158.1_2,
PK08080.1, PK11829.1_5, PK10867.1_2, PK11287.2_2, PK06188.1_3, PK06795.1, PK18640.2, PK12419.1, PK14521.1_2, PK14032.1, PK01241.1, PK05008.1, PK13560.6_2, PK08374.1_2, PK13334.1_2, PK15495.4_2, PK01759.1_2, PK04116.3_2, PK14984.1, PK17199.1, PK18999.2, PK29861.1, PK05842.1, PK11070.1_2, PK20656.1_3,
PK13386.1, PK27561.1_3, PK04224.1, PK14451.1_4, PK03265.1, PK08099.2, PK03978.1_7, PK16897.1_4, PK00353.2_2, PK00136.5, PK25236.1, PK27028.1, PK18508.1_2, PK12001.1_3, PK02083.4, PK24793.1, PK03439.1, PK22269.1, PK25615.1_2, PK12557.2_2, PK10071.1, PK05843.3, PK15098.1_3, PK25296.2_2, PK22389.2_2,
PK26543.1_3, PK14476.1_2, PK03427.1_3, PK15332.1_3, PK25535.1, PK04340.1, PK10840.5, PK24804.1_3, PK09620.1_2, PK02987.4_277, PK18969.1, PK02727.2_3, PK22889.1_2, PK19554.1, PK17369.9_9, PK20841.1_3, PK11317.1, PK20894.1, PK27327.1_2, PK13688.1_2, PK28516.1_2, PK16727.4_3, PK27377.1, PK11801.6_2, PK21799.1,
PK03844.2, PK01384.1, PK07988.2, PK03978.1_3, PK15255.1_2, PK26507.1_2, PK26578.1, PK16249.3, PK00648.2, PK16639.1_3, PK24921.1_2, PK16250.1_2, PK19450.1, PK02946.1_2, PK26661.1_2, PK07119.1_3, PK18685.1, PK04748.4, PK03177.2, PK20341.2, PK10784.1, PK28311.1_3, PK07263.1_4, PK25828.1_3, PK20168.1_3,
PK09783.1, PK26403.2_5, PK03568.1, PK06636.1_2, PK14528.1_4, PK15600.1_3, PK12210.1_3, PK05843.5, PK25246.1_2, PK09335.1_2, PK16774.1_2, PK01970.1_62, PK11368.1_2, PK00218.1_2, PK11452.2, PK07310.1, PK14095.2, PK24929.1_2, PK03989.1, PK29585.1_2, PK20370.1, PK08524.1_3, PK08108.2_3, PK13844.1_3, PK12020.1,
PK00976.1, PK10056.2, PK20894.1_2, PK07816.1, PK00095.1, PK14585.1_2, PK16144.1, PK26335.1, PK01596.1, PK15521.1, PK11275.5, PK22791.1_3, PK15592.1_3, PK02023.1, PK11765.1_2, PK04275.3, PK12393.1_2, PK27880.1, PK03977.1, PK18765.1, PK07050.1, PK25646.1, PK17471.1, PK09274.1_2, PK05103.3,
PK15353.1, PK01023.14, PK01277.2, PK24645.1, PK12867.1, PK14379.1_2, PK18246.1, PK16739.1, PK06924.1_4, PK02934.1_2, PK01401.2, PK17953.1, PK21570.3, PK02727.2_2, PK25595.1_3, PK23041.1, PK21313.1_3, PK20446.1_2, PK11381.1_6, PK02826.2, PK13835.2, PK27007.1, PK09775.1, PK13750.1, PK24053.1,
PK07690.1, PK03227.1, PK07738.1, PK24042.2, PK15455.1_2, PK12744.1, PK08050.3, PK15957.1, PK11704.1_2, PK08882.1_3, PK21411.1_2, PK27070.1_248, PK02742.1_2, PK10486.1, PK29449.1_3, PK27237.1_3, PK17444.1, PK04499.1_2, PK00947.1, PK06599.1_2, PK15457.2, PK02181.1, PK05186.1_3, PK20862.1, PK14663.1_4,
PK06420.1_3, PK05757.1, PK14756.1_2, PK04495.1_3, PK09795.1, PK22262.1, PK02289.1_2, PK20536.1_3, PK04961.1_4, PK10154.1, PK05867.1, PK23864.1_2, PK16299.1_107, PK09842.1_2, PK24671.1_2, PK18780.1_2, PK01146.3_2, PK02727.1_4, PK07213.2, PK14626.1, PK14212.1_2, PK23978.1, PK02653.1_2, PK02677.1_103, PK28171.1,
PK07751.1_3, PK23299.1_9, PK23860.1, PK04341.1_5, PK27222.1_2, PK14696.1_2, PK25059.1, PK01656.2_3, PK24917.1, PK00285.1, PK01175.1, PK07407.2, PK10617.1_2, PK29585.1_4, PK29765.1, PK29448.1_2, PK23966.1_3, PK10260.1, PK16380.1_4, PK06691.1, PK10269.3, PK08265.1_2, PK19727.1_2, PK08935.3, PK15735.2_3,
PK07186.1_2, PK07945.1_4, PK22458.2_4, PK13056.1_2, PK03747.1, PK27707.1_2, PK11847.1_2, PK03054.1, PK07314.1_3, PK28080.1_2, PK05166.1, PK16367.2, PK09855.2_2, PK18873.1_3, PK08713.1, PK02857.1_2, PK29455.1_3, PK06119.1, PK00260.1_36, PK19712.1_2, PK20736.1, PK26934.1_2, PK09779.1, PK18643.1_3, PK16128.2_2,
PK00136.6, PK12867.1_2, PK04020.1_2, PK17160.1_2, PK16770.1, PK07342.1, PK00011.4_3, PK10584.2, PK29772.1, PK26650.1, PK03011.1, PK06301.1, PK21371.1_3, PK08749.1, PK14735.1, PK00918.1_5, PK00285.1_2, PK15202.1_3, PK17519.2_3, PK25758.1_2, PK08911.1_2, PK12625.1, PK07929.2_2, PK24139.1, PK15469.1,
PK24997.1, PK19461.1, PK25820.1, PK03765.1, PK18130.2, PK10953.4_2, PK05208.1, PK08424.2_3, PK29003.1_2, PK25935.1, PK15085.1, PK11572.1, PK06556.1_2, PK09352.2_2, PK22442.1_2, PK04669.1_3, PK13280.26, PK07373.1_2, PK03978.3_2, PK17317.1, PK15652.1, PK03173.1_2, PK14843.1, PK06033.1, PK15832.1,
PK00324.1, PK24499.1, PK20395.1, PK28834.1, PK02465.1_2, PK10358.1, PK04403.1, PK10561.1, PK15370.1, PK26974.1_3, PK07378.1_2, PK26171.1, PK12651.2, PK29335.1_3, PK24524.1_2, PK27129.1, PK07075.1, PK22769.1, PK04558.1, PK13316.1_4, PK12562.1_5, PK11646.1, PK02823.2, PK26747.1, PK06574.1_2,
PK29688.1_2, PK15365.1_2, PK18375.1, PK08883.1_2, PK02997.1_4, PK05430.1, PK14937.1, PK01940.1, PK03189.1_3, PK08314.1, PK28383.1, PK06995.1, PK09957.1_2, PK24478.1, PK09398.1, PK27787.1_3, PK03279.6, PK15642.1, PK04187.1, PK05134.1, PK03003.1, PK29765.1_3, PK02286.1_2, PK09109.2, PK14447.1_2,
PK01303.2, PK28406.1, PK13205.1_3, PK26581.1_2, PK24968.1_4, PK15314.1_2, PK16754.1, PK10486.1_2, PK17369.1_58, PK18503.1, PK04241.2_5, PK25664.1_2, PK01654.1_3, PK06364.2, PK17408.1, PK00985.1, PK02040.1_5, PK18884.2, PK22592.1_2, PK14778.2, PK00689.1_2, PK00352.3, PK26402.1_5, PK21568.1, PK01066.1,
PK12572.1_3, PK08494.1, PK11905.1_4, PK23616.1, PK11980.1_9, PK05074.1, PK29158.1, PK18977.1, PK12996.1_2, PK09655.1_3, PK16977.1_6, PK20326.1_2, PK21645.1_2, PK09651.2, PK14757.1, PK22634.1_2, PK10465.2, PK23013.1, PK13906.1_2, PK01311.1_3, PK02744.1_2, PK11825.1, PK02286.1_3, PK08541.1, PK22986.1_5,
PK01087.3, PK12707.2_3, PK18595.1_2, PK06043.1, PK28429.1_2, PK15115.1, PK02799.1_4, PK07795.1_2, PK20840.2, PK02347.2_2, PK07017.1_2, PK02052.1_2, PK18027.1_5, PK08450.1, PK22312.1, PK09383.1_2, PK18369.1, PK08855.1_2, PK20621.2, PK12849.3, PK20893.1_2, PK29456.1_2, PK18232.1, PK03656.1_2, PK06331.1_2,
PK20117.1, PK09051.1_4, PK04562.1_2, PK22186.1_2, PK08605.1_4, PK15521.1_2, PK14581.2, PK17328.1, PK01303.4, PK10612.1_2, PK25943.1_2, PK14590.1_3, PK24702.1, PK22575.1_5, PK23508.1, PK08897.1, PK27920.1, PK15826.1_2, PK00801.1_2, PK03621.1, PK21162.1_2, PK21684.1_2, PK24898.1, PK14440.1_4, PK04390.1,
PK13898.1, PK08460.1, PK13954.1_5, PK07988.1_2, PK19307.1, PK00345.2, PK05080.2_3, PK09114.1, PK21376.1, PK04785.2, PK01232.4, PK28079.1, PK16463.1, PK18336.4, PK06491.2_3, PK07064.1_2, PK01388.6_2, PK17757.1_2, PK04991.1, PK06554.1_2, PK02957.1_7, PK15110.1, PK21800.1_2, PK17109.1, PK03454.3_3,
PK15240.1_3, PK07058.1, PK07867.4, PK21570.2, PK17501.1, PK10865.2, PK04272.1, PK25468.1, PK00627.1, PK06086.1, PK19848.1, PK05072.2, PK17585.1, PK07700.1, PK13194.1, PK16848.1_2, PK17560.2_2, PK29274.1_2, PK21602.1, PK05814.2, PK16403.2, PK14909.1_2, PK11733.1_3, PK14960.1, PK06663.1,
PK12493.1_3, PK18810.1, PK12663.2, PK06930.2_3, PK24966.1_4, PK00039.21, PK11591.1, PK05044.1_2, PK25790.1, PK15302.1_4, PK19026.2_2, PK27923.1, PK11389.1, PK12148.1_3, PK17231.1, PK02052.2_2, PK21270.1, PK22756.1, PK22739.1, PK00698.1, PK27319.2, PK17707.1_23, PK00765.1, PK02260.2, PK01971.1,
PK00845.1, PK04330.1_2, PK27071.1, PK11908.3_3, PK00345.4_2, PK19001.1_3, PK27662.2_2, PK09457.2, PK16904.1_2, PK04993.1, PK04702.1_44, PK04061.2_4, PK15600.1_4, PK15978.3_5, PK10432.2_2, PK27197.1, PK12027.2, PK22784.1_2, PK23858.1_2, PK06999.2_2, PK18038.1_3, PK12651.1, PK02083.3, PK02890.1_2, PK27401.1,
PK17726.1_8, PK12427.1_6, PK06439.1, PK29234.1_2, PK18631.1, PK14184.1, PK02278.1_5, PK25034.1, PK20172.1_3, PK16060.1_2, PK14023.2, PK08155.1_3, PK03300.1_2, PK23743.1_2, PK00419.3, PK15631.1_2, PK08155.1, PK11632.1, PK06866.2_2, PK12039.1_2, PK18765.1_2, PK14710.1, PK02168.1_2, PK03512.1_4, PK15582.2_2,
PK25363.1_5, PK05921.1_2, PK02799.4_2, PK25635.1_2, PK01821.1_2, PK16182.1_3, PK17381.2_2, PK12736.1, PK06086.1_2, PK01303.4_2, PK27108.1_3, PK12663.1, PK13562.1, PK07562.1_4, PK01227.1, PK22233.1, PK10798.1, PK15772.1, PK05954.1, PK00287.2, PK21345.1, PK03024.3, PK00666.1_6, PK06496.1, PK20196.1_2

Regulon: PK07402.1 targets
